MapMan bin: Cell wall organisation > cutin and suberin > cuticular lipid formation > epoxidation
Species: Glycine max
Database: MapMan bin assignment (MapMan store resource 533)
Identifier: 21.9.1.8
Parent bin: Cell wall organisation > cutin and suberin > cuticular lipid formation
Child terms with annotated genes: Cell wall organisation > cutin and suberin > cuticular lipid formation > epoxidation > fatty acid epoxygenase (CYP77B) (2); Cell wall organisation > cutin and suberin > cuticular lipid formation > epoxidation > epoxide hydrolase (EH) (13)

Cell wall organisation > cutin and suberin > cuticular lipid formation > epoxidation > fatty acid epoxygenase (CYP77B) (2):
- LOC100787281 (cytochrome P450 77A1)
- LOC100783249 (cytochrome P450 77A1)

Cell wall organisation > cutin and suberin > cuticular lipid formation > epoxidation > epoxide hydrolase (EH) (13):
- LOC548084 (epoxide hydrolase)
- LOC100812717 (epoxide hydrolase A)
- LOC100809053 (epoxide hydrolase 2-like)
- LOC100804496 (bifunctional epoxide hydrolase 2-like)
- LOC100785204 (epoxide hydrolase A)
- LOC100818894 (epoxide hydrolase A)
- LOC100820598 (epoxide hydrolase A)
- LOC100791126 (epoxide hydrolase A)
- LOC100811640 (epoxide hydrolase A)
- LOC100799903 (epoxide hydrolase A)
- LOC100803974 (epoxide hydrolase 2-like)
- LOC100812169 (epoxide hydrolase A)
- glyma.03g215400
